MapMan bin: Cell wall organisation > cellulose > cellulose synthase complex (CSC) > microtubule-dependent CSC insertion > microtubule-interacting protein (CC)
Species: Zoysia japonica ssp. nagirizaki
Database: MapMan bin assignment (PLAZA 5.0)
Identifier: 21.1.1.4.1
Parent bin: Cell wall organisation > cellulose > cellulose synthase complex (CSC) > microtubule-dependent CSC insertion

Genes assigned to this bin (2):
- Zjn_sc00023.1.g07240.1.sm.mkhc
- Zjn_sc00058.1.g02680.1.sm.mkhc
